One subsystem of EMBL GEMs Legionella londiniensis ATCC 49505, a genome-scale metabolic model of Legionella londiniensis ATCC 49505: 8 reactions and 5 genes.
The model file names no subsystems; reactions are grouped by the subsystem or pathway that their identifiers have in BiGG, VMH, KEGG or MetaCyc, so a group may be only a fragment of its pathway.

- 7,8-Dihydrofolate + Nicotinamide adenine dinucleotide phosphate <-> Nicotinamide adenine dinucleotide phosphate - reduced + Folate in the cytosol. Dihydrofolate reductase, encoded by WP_058530065.1.
- Glycolaldehyde + H2O + Nicotinamide adenine dinucleotide -> Glycolate + 2 H+ + Nicotinamide adenine dinucleotide - reduced in the cytosol. Glycolaldehyde dehydrogenase (EC 1.2.1.21), no gene assigned.
- ATP + 2 Amino 4 hydroxy 6 hydroxymethyl 7 8 dihydropteridine -> AMP + H+ + 2 Amino 4 hydroxy 6 hydroxymethyl 7 8 dihydropteridine diphosphate in the cytosol. 2-amino-4-hydroxy-6-hydroxymethyldihydropteridine diphosphokinase, no gene assigned.
- 4-Aminobenzoate + 2 Amino 4 hydroxy 6 hydroxymethyl 7 8 dihydropteridine diphosphate -> Dihydropteroate + Diphosphate in the cytosol. Dihydropteroate synthase (EC 2.5.1.15), encoded by WP_058529878.1.
- 5,10-Methylenetetrahydrofolate + Nicotinamide adenine dinucleotide phosphate <-> 5,10-Methenyltetrahydrofolate + Nicotinamide adenine dinucleotide phosphate - reduced in the cytosol. Methylenetetrahydrofolate dehydrogenase (NADP) (EC 1.5.1.5), encoded by WP_058528734.1.
- H2O + 5,10-Methenyltetrahydrofolate <-> 10-Formyltetrahydrofolate + H+ in the cytosol. Methenyltetrahydrofolate cyclohydrolase (EC 3.5.4.9), encoded by WP_058528734.1.
- H2O + 5,10-Methenyltetrahydrofolate -> 5-Formyltetrahydrofolate + H+ in the cytosol. Tetrahydrofolate aminomethyltransferase (EC 2.1.2.10), encoded by WP_058529023.1.
- 5-Formyltetrahydrofolate + H+ -> H2O + 5,10-Methenyltetrahydrofolate in the cytosol. Aminomethyltransferase (EC 2.1.2.10), encoded by WP_058529182.1.

Genes: WP_058530065.1, WP_058529878.1, WP_058529182.1, WP_058528734.1, WP_058529023.1

Subsystem: Folate Metabolism